# Photosynthesis > photophosphorylation > photosystem I > PS-I complex > component PsaF

Organism: Trifolium pratense
Source: MapMan bin assignment (PLAZA 5.0)

Genes assigned to this bin (1):
- TPR.G26533

Identifier: 1.1.4.2.6
Parent bin: Photosynthesis > photophosphorylation > photosystem I > PS-I complex
